Protein export - Beta vulgaris (sugar beet)
KEGG pathway bvg03060
Organism: Beta vulgaris (sugar beet) (Eukaryotes > Plants > Eudicots > Goosefoot family)
The steps and any description are KEGG's general ones. This genome's genes are matched to them by orthology.
Class: Genetic Information Processing > Folding, sorting and degradation

[Genes]
* 104892155: mitochondrial inner membrane protein OXA1 [K03217]
* 104897230: ALBINO3-like protein 1 [K03217]
* 104900139: inner membrane protein PPF-1 [K03217]
* 104893173: protein translocase subunit SECA2 [K03070; EC 7.4.2.8]
* 104894844: protein translocase subunit SecA [K03070; EC 7.4.2.8]
* 104904531: signal recognition particle 54 kDa protein 2 [K03106; EC 3.6.5.4]
* 104898348: signal recognition particle 54 kDa protein [K03106; EC 3.6.5.4]
* 104888487: cell division protein FtsY homolog [K03110]
* 104901799: preprotein translocase subunit SECY [K10956]
* 104904882: protein transport protein Sec61 subunit alpha [K10956]
* 104891338: protein transport protein Sec61 subunit alpha-like [K10956]
* 104900522: protein transport protein Sec61 subunit alpha [K10956]
* LOC104905336 (104905336): protein transport protein Sec61 subunit beta [K09481]
* 104908018: protein transport protein Sec61 subunit gamma [K07342]
* 104894305: protein transport protein Sec61 subunit gamma-1 [K07342]
* 104895361: protein transport protein Sec61 subunit gamma-1 [K07342]
* 104889992: translocation protein SEC62 [K12275]
* LOC104888358 (104888358): dnaJ protein ERDJ2A [K09540]
* LOC104888209 (104888209): luminal-binding protein [K09490; EC 5.6.1.10]
* LOC104890301 (104890301): luminal-binding protein 5 [K09490; EC 5.6.1.10]
* 104905218: signal recognition particle 9 kDa protein [K03109]
* 104885898: signal recognition particle 14 kDa protein-like [K03104]
* 104888889: signal recognition particle 14 kDa protein [K03104]
* 104904767: signal recognition particle subunit SRP72-like [K03108]
* 104899575: signal recognition particle subunit SRP68 [K03107]
* 104906929: signal recognition particle 19 kDa protein [K03105]
* LOC104895378 (104895378): signal recognition particle receptor subunit alpha [K13431]
* 104894291: signal recognition particle receptor subunit beta [K12272]
* 104890914: sec-independent protein translocase protein TATA [K03116]
* 104907195: sec-independent protein translocase protein TATC [K03118]
* 104896640: sec-independent protein translocase protein TATC [K03118]
* 104902221: chloroplast processing peptidase [K03100; EC 3.4.21.89]
* 104885082: thylakoidal processing peptidase 1 [K03100; EC 3.4.21.89]
* 104897582: probable signal peptidase complex subunit 1 [K12946; EC 3.4.-.-]
* 104883206: probable signal peptidase complex subunit 2 [K12947; EC 3.4.-.-]
* 104906877: signal peptidase complex subunit 3B [K12948; EC 3.4.-.-]
* 104905136: signal peptidase complex catalytic subunit SEC11A [K13280; EC 3.4.21.89]
* 104905135: signal peptidase complex catalytic subunit SEC11C [K13280; EC 3.4.21.89]
* 104904570: signal peptidase complex catalytic subunit SEC11A [K13280; EC 3.4.21.89]
* 104885966: signal peptidase complex catalytic subunit SEC11A-like [K13280; EC 3.4.21.89]
* 104907330: mitochondrial inner membrane protease subunit 1 [K09647; EC 3.4.21.-]
* 104883914: mitochondrial inner membrane protease subunit 1 [K09647; EC 3.4.21.-]
* 104902135: mitochondrial inner membrane protease subunit 2 [K09648; EC 3.4.21.-]
